# Krt4
Organism: Rattus norvegicus (translated from human by orthology)
Evidence: text mining, prediction, high-throughput screens or automatic expansion of pathway diagrams; not curated as such by hand
Identifier: A0A0G2K6P7

Text-mined or predicted regulation:
1. Rara induces transcription of Krt4 [GEREDB; PMID 20456496]
2. Sp1 (Transcription factor Sp1) induces transcription of Krt4 [ExTRI; PMID 10850422]
3. Transcription factors without a cited paper, each regulates transcription of Krt4: A0A0G2JXN7, A0A8I5ZMQ8, A6JIQ4, Bcl11a, Ebf1, Ep300, Mef2a, Mef2c, Pax5, Spi1, Tcf12, Zeb1 [ENCODE-distal]; Foxa1 [ENCODE-proximal, PAZAR, DoRothEA confidence D]; Tfap2a [RegNetwork, TRED, DoRothEA confidence D]